Ethanolamine degradation in Methylocapsa palsarum

Class: Amine and polyamine degradation. Proteins placed by automatic annotation (unreviewed entries).

Member: ethanolamine ammonia-lyase (EC 4.3.1.7). Genes: eutB (SAMN05444581_107103, A0A1I3Z5T9), eutC (SAMN05444581_107104, A0A1I3Z716)
  ethanolamine = acetaldehyde + NH4(+) [RHEA:15313]
